# Mannose type O-glycan biosynthesis - Poecilia formosa (Amazon molly)
KEGG pathway pfor00515
Organism: Poecilia formosa (Amazon molly) (Eukaryotes > Animals > Fishes > other Teleostei)
Projected from a reference pathway through KEGG orthologs, so not all of it need apply to this organism.
Class: Metabolism > Glycan biosynthesis and metabolism

O-glycan biosynthesis, mannose type (core M3) (module M00872, partly present)
(1) Dolichyl phosphate D-mannose + [Protein]-L-serine => (Man)1 (Ser/Thr)1. Dolichyl phosphate D-mannose + [Protein]-L-serine <=> Dolichyl phosphate + G13027 (R07620, EC 2.4.1.109). Catalysed by dolichyl-phosphate-mannose-protein mannosyltransferase: pomt2 (103136148), pomt1 (103156290).
(2) (Man)1 (Ser/Thr)1 => (GlcNAc)1 (Man)1 (Ser/Thr)1. UDP-N-acetyl-D-glucosamine + G13027 <=> UDP + G13087 (R11407, EC 2.4.1.312). Catalysed by protein O-mannose beta-1,4-N-acetylglucosaminyltransferase: pomgnt2 (103136957).
(3) (GlcNAc)1 (Man)1 (Ser/Thr)1 => O-mannose core M3. G13087 + UDP-N-acetyl-D-galactosamine <=> O-mannose core M3 + UDP (R12292, EC 2.4.1.313). Catalysed by beta-1,3-N-acetylgalactosaminyltransferase 2: b3galnt2 (103137691).
(4) O-mannose core M3 => Phospho-core M3. O-mannose core M3 + ATP <=> Phospho-core M3 + ADP (R12293, EC 2.7.1.183). Catalysed by glycoprotein-mannosyl O6-kinase: pomk (103152298).
(5) New starting compound: CTP + D-Ribitol 5-phosphate => CDP-ribitol. CTP + D-Ribitol 5-phosphate <=> Diphosphate + CDP-ribitol (R02921, EC 2.7.7.40). Catalysed by D-ribitol-5-phosphate cytidylyltransferase: crppa (103150305).
(6) CDP-ribitol + Phospho-core M3 => (GalNAc)1 (GlcNAc)1 (Man)1 (Rib-ol)1 (P)2 (Ser/Thr)1. Phospho-core M3 + CDP-ribitol <=> G13093 + CMP (R12294, EC 2.7.8.-). Catalysed by fukutin: fktn (103130340).
(7) (GalNAc)1 (GlcNAc)1 (Man)1 (Rib-ol)1 (P)2 (Ser/Thr)1 => (GalNAc)1 (GlcNAc)1 (Man)1 (Rib-ol)2 (P)3 (Ser/Thr)1. G13093 + CDP-ribitol <=> G13094 + CMP (R12295, EC 2.7.8.-). Catalysed by fukutin-related protein: fkrp (103136264).
(8) (GalNAc)1 (GlcNAc)1 (Man)1 (Rib-ol)2 (P)3 (Ser/Thr)1 => (GalNAc)1 (GlcNAc)1 (Man)1 (Rib-ol)2 (Xyl)1 (P)3 (Ser/Thr)1. UDP-D-xylose + G13094 <=> UDP + G13095 (R12244, EC 2.4.2.61). Catalysed by alpha-dystroglycan beta1,4-xylosyltransferase: rxylt1 (103144377).
(9) (GalNAc)1 (GlcNAc)1 (Man)1 (Rib-ol)2 (Xyl)1 (P)3 (Ser/Thr)1 => (GalNAc)1 (GlcA)1 (GlcNAc)1 (Man)1 (Rib-ol)2 (Xyl)1 (P)3 (Ser/Thr)1. Reaction R12296. No gene is listed for this step.
(10) (GalNAc)1 (GlcA)1 (GlcNAc)1 (Man)1 (Rib-ol)2 (Xyl)1 (P)3 (Ser/Thr)1 => (GalNAc)1 (GlcA)1 (GlcNAc)1 (Man)1 (Rib-ol)2 (Xyl)2 (P)3 (Ser/Thr)1. G13096 + UDP-D-xylose <=> G13097 + UDP (R12297, EC 2.4.2.-). Catalysed by glycosyltransferase-like protein LARGE: large2 (103131730).
(11) (GalNAc)1 (GlcA)1 (GlcNAc)1 (Man)1 (Rib-ol)2 (Xyl)2 (P)3 (Ser/Thr)1 => (GalNAc)1 (GlcA)2 (GlcNAc)1 (Man)1 (Rib-ol)2 (Xyl)2 (P)3 (Ser/Thr)1. G13097 + UDP-D-glucuronate <=> G13098 + UDP (R12298, EC 2.4.1.-). Catalysed by glycosyltransferase-like protein LARGE: large2.

Further reactions
(Man)1 (Ser/Thr)1 => (GlcNAc)1 (Man)1 (Ser/Thr)1. UDP-N-acetyl-D-glucosamine + G13027 <=> UDP + G13026 (R07619, EC 2.4.1.-). Catalysed by beta-1,2-N-acetylglucosaminyltransferase: pomgnt1 (103149959).
(GlcNAc)1 (Man)1 (Ser/Thr)1 => (GlcNAc)2 (Man)1 (Ser/Thr)1. UDP-N-acetyl-D-glucosamine + G13026 <=> UDP + G13028 (R07621, EC 2.4.1.-). Catalysed by mannosyl alpha-1,6-glycoprotein beta-1,6-N-acetyl-glucosaminyltransferase, isozyme B: 103150098, mgat5b (103153313).

Other genes on the map
b3gat1b (103142135): galactosylgalactosylxylosylprotein 3-beta-glucuronosyltransferase 1-like [K00735; EC 2.4.1.135]
103145365: galactosylgalactosylxylosylprotein 3-beta-glucuronosyltransferase 1 isoform X1 [K00735; EC 2.4.1.135]
st3gal3b (103149558): CMP-N-acetylneuraminate-beta-1,4-galactoside alpha-2,3-sialyltransferase isoform X1 [K00781; EC 2.4.3.6]
103154983: alpha-(1,3)-fucosyltransferase 9-like [K03663; EC 2.4.1.152]
fut9a (103154988): alpha-(1,3)-fucosyltransferase 9-like [K03663; EC 2.4.1.152]
107832863: alpha-(1,3)-fucosyltransferase 9-like [K03663; EC 2.4.1.152]
103136319: galactoside alpha-1,3-fucosyltransferase 4 [K07632; EC 2.4.1.-]
103130223: beta-1,4-galactosyltransferase 1-like [K07966; EC 2.4.1.22, 2.4.1.90, 2.4.1.38, 2.4.1.-]
103131055: beta-1,4-galactosyltransferase 1-like [K07966; EC 2.4.1.22, 2.4.1.90, 2.4.1.38, 2.4.1.-]
103131056: beta-1,4-galactosyltransferase 2-like isoform X1 [K07966; EC 2.4.1.22, 2.4.1.90, 2.4.1.38, 2.4.1.-]
103135266: beta-1,4-galactosyltransferase 1-like [K07966; EC 2.4.1.22, 2.4.1.90, 2.4.1.38, 2.4.1.-]
b4galt1l (103155973): beta-1,4-galactosyltransferase 1 [K07966; EC 2.4.1.22, 2.4.1.90, 2.4.1.38, 2.4.1.-]
b4galt2 (103135710): beta-1,4-galactosyltransferase 2 [K07967; EC 2.4.1.22, 2.4.1.90, 2.4.1.38, 2.4.1.-]
b4galt3 (103149650): beta-1,4-galactosyltransferase 3-like [K07968; EC 2.4.1.90, 2.4.1.38, 2.4.1.-]
103155289: beta-1,4-galactosyltransferase 3-like [K07968; EC 2.4.1.90, 2.4.1.38, 2.4.1.-]
chst10 (103147132): carbohydrate 3-sulfotransferase 10 [K09674; EC 2.8.2.-]
103137687: galactosylgalactosylxylosylprotein 3-beta-glucuronosyltransferase 2-like [K10157; EC 2.4.1.135]
